XMP biosynthesis via de novo pathway in Antarcticimicrobium sediminis

Class: Purine metabolism. Proteins placed by automatic annotation (unreviewed entries).

Sub-pathway: XMP from IMP
Step 1 of 1: IMP dehydrogenase (EC 1.1.1.205). Genes: guaB (E1B25_17795, A0A4R5EL42)
  IMP + NAD(+) + H2O = XMP + NADH + H(+) [RHEA:11708]
